L-tryptophan biosynthesis in Acidihalobacter yilgarnensis

Class: Amino-acid biosynthesis. Proteins placed by automatic annotation (unreviewed entries).

Sub-pathway: L-tryptophan from chorismate
Step 1 of 5: anthranilate synthase (EC 4.1.3.27). Genes: trpE (BI364_01640, A0A1D8IKH4)
  chorismate + L-glutamine = anthranilate + pyruvate + L-glutamate + H(+) [RHEA:21732]
Step 2 of 5: anthranilate phosphoribosyltransferase (EC 2.4.2.18). Genes: trpD (BI364_01650, A0A1D8IK88)
  N-(5-phospho-beta-D-ribosyl)anthranilate + diphosphate = 5-phospho-alpha-D-ribose 1-diphosphate + anthranilate [RHEA:11768]
Step 3 of 5: phosphoribosylanthranilate isomerase (EC 5.3.1.24). Genes: trpF (BI364_05425, A0A1D8IM06)
  N-(5-phospho-beta-D-ribosyl)anthranilate = 1-(2-carboxyphenylamino)-1-deoxy-D-ribulose 5-phosphate [RHEA:21540]
Step 4 of 5: indole-3-glycerol-phosphate synthase (EC 4.1.1.48). Genes: trpC (BI364_01655, A0A1D8IKC2)
  1-(2-carboxyphenylamino)-1-deoxy-D-ribulose 5-phosphate + H(+) = (1S,2R)-1-C-(indol-3-yl)glycerol 3-phosphate + CO2 + H2O [RHEA:23476]
Step 5 of 5: tryptophan synthase (EC 4.2.1.20). Genes: trpA (BI364_05435, A0A1D8IM08), trpB (BI364_05430, A0A1D8IM13)
  (1S,2R)-1-C-(indol-3-yl)glycerol 3-phosphate + L-serine = D-glyceraldehyde 3-phosphate + L-tryptophan + H2O [RHEA:10532]
